Cellular respiration > oxidative phosphorylation > NADH dehydrogenase complex > module Q (electron output) > component NQO9/TYKY
Asparagus officinalis, MapMan bin assignment (PLAZA 5.0)

Identifier: 2.4.1.2.4
Parent bin: Cellular respiration > oxidative phosphorylation > NADH dehydrogenase complex > module Q (electron output)

Genes assigned to this bin (2):
- evm.TU.AsparagusV1_07.3141.V1.1
- evm.TU.AsparagusV1_07.3144.V1.1
